Organism: Saccharothrix texasensis. Proteins placed by automatic annotation (unreviewed entries).

Other members. Genes: EDD40_2009 (A0A3N1H390)

Pathway: UDP-alpha-D-xylose biosynthesis (nucleotide-sugar biosynthesis) in Saccharothrix texasensis.
